# Tp1g16520 targets

Organism: Thellungiella parvula
Source: PlantRegMap
Method: promoter scan with the factor's binding motif, no further support

Genes with the motif in their promoter (178):
Tp1g01360, Tp1g01380, Tp1g04120, Tp1g04540, Tp1g04550, Tp1g06860, Tp1g08260, Tp1g08370, Tp1g09540, Tp1g13910, Tp1g14150, Tp1g14530, Tp1g16350, Tp1g19890, Tp1g21020, Tp1g21640, Tp1g21770, Tp1g22110, Tp1g22660, Tp1g23520, Tp1g25550, Tp1g28560, Tp1g34710, Tp1g35840, Tp1g36320,
Tp1g39330, Tp1g41770, Tp2g00430, Tp2g01320, Tp2g01800, Tp2g03520, Tp2g04030, Tp2g04040, Tp2g05350, Tp2g10750, Tp2g12260, Tp2g16660, Tp2g16770, Tp2g18340, Tp2g18710, Tp2g18970, Tp2g19290, Tp2g20000, Tp2g20600, Tp2g22620, Tp2g24400, Tp2g25790, Tp2g26720, Tp2g30450, Tp3g00070,
Tp3g01570, Tp3g06770, Tp3g06780, Tp3g07070, Tp3g08150, Tp3g08360, Tp3g10840, Tp3g11240, Tp3g12650, Tp3g16150, Tp3g16200, Tp3g18110, Tp3g19340, Tp3g20520, Tp3g21310, Tp3g24570, Tp3g27190, Tp3g29760, Tp3g30040, Tp3g30180, Tp3g30310, Tp3g30320, Tp4g02610, Tp4g03060, Tp4g09150,
Tp4g11090, Tp4g13130, Tp4g14170, Tp4g15320, Tp4g17620, Tp4g17630, Tp4g18880, Tp4g19460, Tp4g21260, Tp4g21330, Tp4g22960, Tp4g23710, Tp4g24120, Tp4g28010, Tp4g29310, Tp5g00280, Tp5g02490, Tp5g05640, Tp5g06400, Tp5g07300, Tp5g08120, Tp5g09460, Tp5g09510, Tp5g10830, Tp5g11130,
Tp5g13170, Tp5g13260, Tp5g16270, Tp5g20370, Tp5g23170, Tp5g26520, Tp5g26970, Tp5g29180, Tp5g29490, Tp5g29970, Tp5g30520, Tp5g31710, Tp5g32290, Tp5g32860, Tp5g33650, Tp5g34340, Tp5g35510, Tp6g02910, Tp6g03440, Tp6g03910, Tp6g05430, Tp6g07720, Tp6g07770, Tp6g09560, Tp6g11440,
Tp6g13070, Tp6g14740, Tp6g15230, Tp6g15590, Tp6g16500, Tp6g17980, Tp6g17990, Tp6g18150, Tp6g18780, Tp6g22760, Tp6g22940, Tp6g30600, Tp6g32320, Tp6g32570, Tp6g33780, Tp6g33840, Tp6g35310, Tp6g35320, Tp6g35340, Tp6g35530, Tp6g36340, Tp6g36660, Tp6g37320, Tp6g38100, Tp6g38110,
Tp6g40410, Tp7g02120, Tp7g02130, Tp7g02320, Tp7g02380, Tp7g11550, Tp7g13080, Tp7g13330, Tp7g15590, Tp7g16480, Tp7g18020, Tp7g18360, Tp7g21870, Tp7g22390, Tp7g22440, Tp7g22770, Tp7g24760, Tp7g25040, Tp7g25640, Tp7g26950, Tp7g30180, Tp7g31860, Tp7g31970, Tp7g35320, Tp7g35740,
Tp7g35890, Tp7g35940, Tp7g36610
